MapMan bin: Protein translocation > chloroplast > outer envelope insertion system
Species: Micromonas commoda
Database: MapMan bin assignment (PLAZA 5.0)
Identifier: 23.1.1
Parent bin: Protein translocation > chloroplast
Child terms with annotated genes: Protein translocation > chloroplast > outer envelope insertion system > chaperone (AKR2) (2)

Protein translocation > chloroplast > outer envelope insertion system > chaperone (AKR2) (2):
MCO04G465, MCO05G600
